Pathway: Aminoacyl-tRNA biosynthesis - Blautia hansenii
KEGG pathway bhan00970
Organism: Blautia hansenii (Prokaryotes > Bacteria > Clostridia > Blautia)
Genes are placed on KEGG's reference pathway by orthology. The organism may not use every step.
Class: Genetic Information Processing > Translation

Reactions:
L-Tyrosine => L-Tyrosyl-tRNA(Tyr). ATP + L-Tyrosine + tRNA(Tyr) <=> AMP + Diphosphate + L-Tyrosyl-tRNA(Tyr) (R02918, EC 6.1.1.1). Catalysed by tyrosyl-tRNA synthetase: CGC63_06540.
L-Alanine => L-Alanyl-tRNA. ATP + L-Alanine + tRNA(Ala) <=> AMP + Diphosphate + L-Alanyl-tRNA (R03038, EC 6.1.1.7). Catalysed by alanyl-tRNA synthetase: CGC63_06465, CGC63_11250.
L-Arginine => L-Arginyl-tRNA(Arg). ATP + L-Arginine + tRNA(Arg) <=> AMP + Diphosphate + L-Arginyl-tRNA(Arg) (R03646, EC 6.1.1.19). Catalysed by arginyl-tRNA synthetase: CGC63_05265.
L-Asparagine => L-Asparaginyl-tRNA(Asn). ATP + L-Asparagine + tRNA(Asn) <=> AMP + Diphosphate + L-Asparaginyl-tRNA(Asn) (R03648, EC 6.1.1.22). Catalysed by asparaginyl-tRNA synthetase: CGC63_14270.
L-Cysteine => L-Cysteinyl-tRNA(Cys). ATP + L-Cysteine + tRNA(Cys) <=> AMP + Diphosphate + L-Cysteinyl-tRNA(Cys) (R03650, EC 6.1.1.16). Catalysed by cysteinyl-tRNA synthetase: CGC63_05530.
L-Glutamine => Glutaminyl-tRNA. ATP + L-Glutamine + tRNA(Gln) <=> AMP + Diphosphate + Glutaminyl-tRNA (R03652, EC 6.1.1.18). Catalysed by glutaminyl-tRNA synthetase: CGC63_11190.
Glycine => Glycyl-tRNA(Gly). ATP + Glycine + tRNA(Gly) <=> AMP + Diphosphate + Glycyl-tRNA(Gly) (R03654, EC 6.1.1.14). Catalysed by glycyl-tRNA synthetase: CGC63_04970.
L-Histidine => L-Histidyl-tRNA(His). ATP + L-Histidine + tRNA(His) <=> AMP + Diphosphate + L-Histidyl-tRNA(His) (R03655, EC 6.1.1.21). Catalysed by histidyl-tRNA synthetase: hisS (CGC63_05230).
L-Isoleucine => L-Isoleucyl-tRNA(Ile). ATP + L-Isoleucine + tRNA(Ile) <=> AMP + Diphosphate + L-Isoleucyl-tRNA(Ile) (R03656, EC 6.1.1.5). Catalysed by isoleucyl-tRNA synthetase: CGC63_14915.
L-Leucine => L-Leucyl-tRNA. ATP + L-Leucine + tRNA(Leu) <=> AMP + Diphosphate + L-Leucyl-tRNA (R03657, EC 6.1.1.4). Catalysed by leucyl-tRNA synthetase: CGC63_06355.
L-Lysine => L-Lysyl-tRNA. ATP + L-Lysine + tRNA(Lys) <=> AMP + Diphosphate + L-Lysyl-tRNA (R03658, EC 6.1.1.6). Catalysed by lysyl-tRNA synthetase, class II: lysS (CGC63_14740).
L-Methionine => L-Methionyl-tRNA. ATP + L-Methionine + tRNA(Met) <=> AMP + Diphosphate + L-Methionyl-tRNA (R03659, EC 6.1.1.10). Catalysed by methionyl-tRNA synthetase: CGC63_14630.
L-Methionyl-tRNA + 10-Formyltetrahydrofolate <=> Tetrahydrofolate + N-Formylmethionyl-tRNA (R03940, EC 2.1.2.9). Catalysed by methionyl-tRNA formyltransferase: CGC63_10990.
L-Phenylalanine => L-Phenylalanyl-tRNA(Phe). ATP + L-Phenylalanine + tRNA(Phe) <=> AMP + Diphosphate + L-Phenylalanyl-tRNA(Phe) (R03660, EC 6.1.1.20). Catalysed by phenylalanyl-tRNA synthetase alpha chain: CGC63_06310; phenylalanyl-tRNA synthetase beta chain: CGC63_06315.
L-Proline => L-Prolyl-tRNA(Pro). ATP + L-Proline + tRNA(Pro) <=> AMP + Diphosphate + L-Prolyl-tRNA(Pro) (R03661, EC 6.1.1.15). Catalysed by prolyl-tRNA synthetase: CGC63_02625.
L-Serine => L-Seryl-tRNA(Ser). ATP + L-Serine + tRNA(Ser) <=> AMP + Diphosphate + L-Seryl-tRNA(Ser) (R03662, EC 6.1.1.11). Catalysed by seryl-tRNA synthetase: CGC63_15185.
L-Threonine => L-Threonyl-tRNA(Thr). ATP + L-Threonine + tRNA(Thr) <=> AMP + Diphosphate + L-Threonyl-tRNA(Thr) (R03663, EC 6.1.1.3). Catalysed by threonyl-tRNA synthetase: CGC63_12445.
L-Tryptophan => L-Tryptophanyl-tRNA(Trp). ATP + L-Tryptophan + tRNA(Trp) <=> AMP + Diphosphate + L-Tryptophanyl-tRNA(Trp) (R03664, EC 6.1.1.2). Catalysed by tryptophanyl-tRNA synthetase: trpS (CGC63_05570).
L-Valine => L-Valyl-tRNA(Val). ATP + L-Valine + tRNA(Val) <=> AMP + Diphosphate + L-Valyl-tRNA(Val) (R03665, EC 6.1.1.9). Catalysed by valyl-tRNA synthetase: CGC63_12940.
L-Aspartate => L-Aspartyl-tRNA(Asp). tRNA(Asp) + L-Aspartate + ATP <=> L-Aspartyl-tRNA(Asp) + Diphosphate + AMP (R05577, EC 6.1.1.12). Catalysed by aspartyl-tRNA synthetase: CGC63_05235.
L-Glutamate => L-Glutamyl-tRNA(Glu). tRNA(Glu) + L-Glutamate + ATP <=> L-Glutamyl-tRNA(Glu) + Diphosphate + AMP (R05578, EC 6.1.1.17). Catalysed by glutamyl-tRNA synthetase: CGC63_10760.
L-Serine => L-Seryl-tRNA(Sec). ATP + L-Serine + tRNA(Sec) <=> AMP + Diphosphate + L-Seryl-tRNA(Sec) (R08218, EC 6.1.1.11). Catalysed by seryl-tRNA synthetase: CGC63_15185.

Other genes on the map:
CGC63_03750: tRNA-Ala [K14218]
CGC63_14075: tRNA-Ala [K14218]
CGC63_01850: tRNA-Arg [K14219]
CGC63_02725: tRNA-Arg [K14219]
CGC63_11645: tRNA-Arg [K14219]
CGC63_15175: tRNA-Arg [K14219]
CGC63_03760: tRNA-Asn [K14220]
CGC63_14055: tRNA-Asn [K14220]
CGC63_00075: tRNA-Asp [K14221]
CGC63_03780: tRNA-Asp [K14221]
CGC63_14060: tRNA-Cys [K14222]
CGC63_01860: tRNA-Gln [K14223]
CGC63_09350: tRNA-Gln [K14223]
CGC63_14815: tRNA-Gln [K14223]
CGC63_03765: tRNA-Glu [K14224]
CGC63_05670: tRNA-Glu [K14224]
CGC63_14065: tRNA-Glu [K14224]
CGC63_01845: tRNA-Gly [K14225]
CGC63_12585: tRNA-Gly [K14225]
CGC63_13245: tRNA-Gly [K14225]
CGC63_13250: tRNA-Gly [K14225]
CGC63_01855: tRNA-His [K14226]
CGC63_03745: tRNA-Ile [K14227]
CGC63_14080: tRNA-Ile [K14227]
CGC63_01870: tRNA-Leu [K14228]
CGC63_02695: tRNA-Leu [K14228]
CGC63_03785: tRNA-Leu [K14228]
CGC63_04215: tRNA-Leu [K14228]
CGC63_05650: tRNA-Leu [K14228]
CGC63_08570: tRNA-Leu [K14228]
CGC63_08575: tRNA-Leu [K14228]
CGC63_10115: tRNA-Leu [K14228]
CGC63_00105: tRNA-Lys [K14229]
CGC63_01865: tRNA-Lys [K14229]
CGC63_13830: tRNA-Lys [K14229]
CGC63_00095: tRNA-Met [K14230]
CGC63_03775: tRNA-Met [K14230]
CGC63_03870: tRNA-Met [K14230]
CGC63_09345: tRNA-Met [K14230]
CGC63_09355: tRNA-Met [K14230]
CGC63_12275: tRNA-Met [K14230]
CGC63_12285: tRNA-Met [K14230]
CGC63_12295: tRNA-Met [K14230]
CGC63_00100: tRNA-Phe [K14231]
CGC63_13215: tRNA-Phe [K14231]
CGC63_01840: tRNA-Pro [K14232]
CGC63_06230: tRNA-Pro [K14232]
CGC63_14185: tRNA-Pro [K14232]
CGC63_00055: tRNA-Ser [K14233]
CGC63_03725: tRNA-Ser [K14233]
CGC63_03730: tRNA-Ser [K14233]
CGC63_14175: tRNA-Ser [K14233]
CGC63_00090: tRNA-Thr [K14234]
CGC63_03770: tRNA-Thr [K14234]
CGC63_05555: tRNA-Thr [K14234]
CGC63_05820: tRNA-Thr [K14234]
CGC63_11735: tRNA-Trp [K14235]
CGC63_00085: tRNA-Tyr [K14236]
CGC63_02700: tRNA-Tyr [K14236]
CGC63_00080: tRNA-Val [K14237]
CGC63_12280: tRNA-Val [K14237]
CGC63_12290: tRNA-Val [K14237]
CGC63_12300: tRNA-Val [K14237]
